Organism: Terfezia boudieri ATCC MYA-4762. Proteins placed by automatic annotation (unreviewed entries).

Sub-pathway: D-glyceraldehyde 3-phosphate and glycerone phosphate from D-glucose
Step 1 of 4: hexokinase (EC 2.7.1.1). Genes: L211DRAFT_855193 (A0A3N4MM36)
  a D-hexose + ATP = a D-hexose 6-phosphate + ADP + H(+) [RHEA:22740]
  D-fructose + ATP = D-fructose 6-phosphate + ADP + H(+) [RHEA:16125]
Step 2 of 4: glucose-6-phosphate isomerase (EC 5.3.1.9). Genes: pgi (L211DRAFT_842390, A0A3N4L9V2)
  alpha-D-glucose 6-phosphate = beta-D-fructose 6-phosphate [RHEA:11816]
Step 3 of 4: 6-phosphofructokinase (EC 2.7.1.11). Genes: L211DRAFT_796290 (A0A3N4L6S1)
  beta-D-fructose 6-phosphate + ATP = beta-D-fructose 1,6-bisphosphate + ADP + H(+) [RHEA:16109]
Step 4 of 4: fructose-bisphosphate aldolase (EC 4.1.2.13). Genes: L211DRAFT_841037 (A0A3N4LH68)
  beta-D-fructose 1,6-bisphosphate = D-glyceraldehyde 3-phosphate + dihydroxyacetone phosphate [RHEA:14729]

Sub-pathway: D-glyceraldehyde 3-phosphate from glycerone phosphate
Step 1 of 1: triose-phosphate isomerase (EC 5.3.1.1). Genes: L211DRAFT_839209 (A0A3N4LIX3)
  D-glyceraldehyde 3-phosphate = dihydroxyacetone phosphate [RHEA:18585]

Sub-pathway: pyruvate from D-glyceraldehyde 3-phosphate
Step 1 of 5: glyceraldehyde-3-phosphate dehydrogenase (phosphorylating) (EC 1.2.1.12); glyceraldehyde-3-phosphate dehydrogenase (NAD(P)(+)) (phosphorylating) (EC 1.2.1.59). Genes: L211DRAFT_826822 (A0A3N4LI43)
  D-glyceraldehyde 3-phosphate + phosphate + NAD(+) = (2R)-3-phospho-glyceroyl phosphate + NADH + H(+) [RHEA:10300]
Step 3 of 5: phosphoglycerate mutase (2,3-diphosphoglycerate-dependent) (EC 5.4.2.11); phosphoglycerate mutase (2,3-diphosphoglycerate-independent) (EC 5.4.2.12). Genes: L211DRAFT_783072 (A0A3N4LRJ9)
  (2R)-2-phosphoglycerate = (2R)-3-phosphoglycerate [RHEA:15901]
Step 4 of 5: phosphopyruvate hydratase (EC 4.2.1.11). Genes: L211DRAFT_834255 (A0A3N4M0M4)
  (2R)-2-phosphoglycerate = phosphoenolpyruvate + H2O [RHEA:10164]
Step 5 of 5: pyruvate kinase (EC 2.7.1.40). Genes: L211DRAFT_851338 (A0A3N4LFG4)
  pyruvate + ATP = phosphoenolpyruvate + ADP + H(+) [RHEA:18157]

Not placed at a step:
Other members. Genes: L211DRAFT_821755 (A0A3N4LYV3), L211DRAFT_834329 (A0A3N4M0U3)

Pathway: glycolysis (carbohydrate degradation) in Terfezia boudieri ATCC MYA-4762.
